# Protein homeostasis > ubiquitin-proteasome system > 26S proteasome > 19S regulatory particle > non-ATPase components > regulatory component RPN7

Organism: Brassica oleracea
Source: MapMan bin assignment (PLAZA 5.0)

Genes assigned to this bin (3):
- BolC8t48588H
- BolC7t45870H
- BolC1t01941H

Identifier: 19.2.5.2.2.6
Parent bin: Protein homeostasis > ubiquitin-proteasome system > 26S proteasome > 19S regulatory particle > non-ATPase components
